CTP biosynthesis via salvage pathway in Bacteroides ovatus

Class: Pyrimidine metabolism. Proteins placed by automatic annotation (unreviewed entries).

Sub-pathway: CTP from cytidine
Step 1 of 3: uridine/cytidine kinase (EC 2.7.1.48). Genes: udk (DW206_11740, A0A3D2LVM6)
  uridine + ATP = UMP + ADP + H(+) [RHEA:16825]
  cytidine + ATP = CMP + ADP + H(+) [RHEA:24674]
